Organism: Nicoletella semolina. Proteins placed by automatic annotation (unreviewed entries).

Sub-pathway: protoheme from protoporphyrin-IX
Step 1 of 1: protoporphyrin ferrochelatase (EC 4.98.1.1); coproporphyrin ferrochelatase (EC 4.99.1.9). Genes: hemH (EV693_102244, A0A4R2NBZ3)
  heme b + 2 H(+) = protoporphyrin IX + Fe(2+) [RHEA:22584]
  Fe-coproporphyrin III + 2 H(+) = coproporphyrin III + Fe(2+) [RHEA:49572]

Not placed at a step:
Other members. Genes: EV693_101169 (A0A4R2NCY5)

Pathway: protoheme biosynthesis (porphyrin-containing compound metabolism) in Nicoletella semolina.
